Organism: Miscanthus sinensis
Source: MapMan bin assignment (PLAZA 5.0)

Genes assigned to this bin (5):
Misin03G211200, Misin04G231700, Misin07G235200, Misin07G465900, Misin13G180300

MapMan bin: Secondary metabolism > terpenoids > mevalonate pathway > 3-hydroxy-3-methylglutaryl-CoA reductase
Identifier: 9.1.1.3
Parent bin: Secondary metabolism > terpenoids > mevalonate pathway
